Organism: Holospora elegans E1. Proteins placed by automatic annotation (unreviewed entries).

Sub-pathway: 7,8-diaminononanoate from 8-amino-7-oxononanoate (SAM route)
Step 1 of 1: adenosylmethionine--8-amino-7-oxononanoate transaminase (EC 2.6.1.62). Genes: bioA (HE1_00435, A0A023DZ43)
  (8S)-8-amino-7-oxononanoate + S-adenosyl-L-methionine = S-adenosyl-4-methylsulfanyl-2-oxobutanoate + (7R,8S)-7,8-diammoniononanoate [RHEA:16861]

Sub-pathway: biotin from 7,8-diaminononanoate
Step 1 of 2: dethiobiotin synthase (EC 6.3.3.3). Genes: bioD (HE1_00511, A0A023DXM8)
  (7R,8S)-7,8-diammoniononanoate + CO2 + ATP = (4R,5S)-dethiobiotin + ADP + phosphate + 3 H(+) [RHEA:15805]
Step 2 of 2: biotin synthase (EC 2.8.1.6). Genes: bioB (HE1_00973, A0A023DYQ8)
  (4R,5S)-dethiobiotin + (sulfur carrier)-SH + 2 reduced [2Fe-2S]-[ferredoxin] + 2 S-adenosyl-L-methionine = (sulfur carrier)-H + biotin + 2 5'-deoxyadenosine + 2 L-methionine + 2 oxidized [2Fe-2S]-[ferredoxin] [RHEA:22060]

Not placed at a step:
Other members. Genes: HE1_00506 (A0A023DXM5), HE1_00507 (A0A023DZ96)

Pathway: biotin biosynthesis (cofactor biosynthesis) in Holospora elegans E1.
